Phenylalanine metabolism - Selenomonas dianae
KEGG pathway sdia00360
Organism: Selenomonas dianae (Prokaryotes > Bacteria > other Bacillota > Selenomonas)
Genes are placed on KEGG's reference pathway by orthology. The organism may not use every step.
Class: Metabolism > Amino acid metabolism

## Reactions
Phenylacetic acid => Phenylacetyl-CoA. ATP + Phenylacetic acid + CoA <=> AMP + Diphosphate + Phenylacetyl-CoA (R02539, EC 6.2.1.30). Catalysed by phenylacetate-CoA ligase: QU667_07435.
2-(1,2-Epoxy-1,2-dihydrophenyl)acetyl-CoA <=> 2-Oxepin-2(3H)-ylideneacetyl-CoA (R09837, EC 5.3.3.18). Catalysed by 2-(1,2-epoxy-1,2-dihydrophenyl)acetyl-CoA isomerase: QU667_02040.
3-Oxo-5,6-dehydrosuberyl-CoA => 5-Carboxy-2-pentenoyl-CoA. 3-Oxo-5,6-dehydrosuberyl-CoA + CoA <=> 5-Carboxy-2-pentenoyl-CoA + Acetyl-CoA (R09839, EC 2.3.1.223). Catalysed by 2-(1,2-epoxy-1,2-dihydrophenyl)acetyl-CoA isomerase: QU667_02040.
Phenylpyruvate <=> L-Phenylalanine. L-Phenylalanine + 2-Oxoglutarate <=> Phenylpyruvate + L-Glutamate (R00694, EC 2.6.1.1, 2.6.1.57, 2.6.1.9). Catalysed by histidinol-phosphate aminotransferase: hisC (QU667_05540); aromatic-amino-acid transaminase: QU667_05395; aspartate aminotransferase: QU667_03545.
